Organism: Nitrosococcus watsonii C-113. Proteins placed by automatic annotation (unreviewed entries).

Member: methylisocitrate lyase (EC 4.1.3.30). Genes: prpB (Nwat_0880, D8K4C9)
  (2S,3R)-3-hydroxybutane-1,2,3-tricarboxylate = pyruvate + succinate [RHEA:16809]
Member: 2-methylcitrate dehydratase (EC 4.2.1.79). Genes: Nwat_0882 (D8K4D1)
  (2S,3S)-2-methylcitrate = 2-methyl-cis-aconitate + H2O [RHEA:17725]

Pathway: propanoate degradation (organic acid metabolism) in Nitrosococcus watsonii C-113.
